L-alanine degradation via transaminase pathway in Elaphomyces granulatus

Class: Amino-acid degradation. Proteins placed by automatic annotation (unreviewed entries).

Other members. Genes: Egran_01894 (A0A232M1Z7)
